# Staphylococcus aureus MS4

Carbohydrate-active enzymes of this genome, by CAZy family (locus or protein name [GenBank protein]).
Taxonomy ID: 1280
Lineage: cellular organisms; Bacteria; Bacillati; Bacillota; Bacilli; Caryophanales; Staphylococcaceae; Staphylococcus
Glycoside Hydrolases (GH) in 12 proteins; GlycosylTransferases (GT) in 19 proteins; Polysaccharide Lyases (PL) in 1 proteins; Carbohydrate Esterases (CE) in 2 proteins; Carbohydrate-Binding Modules (CBM) in 5 proteins

GH1 (2): NI36_01230 [ALQ98535.1]; NI36_10810 [ALR00298.1]
GH13 (2): NI36_08140 [ALQ99837.1]; NI36_02230 [ALQ98726.1]
GH73 (4): NI36_13300 [ALR00769.1]; NI36_09505 [ALR00099.1]; NI36_11390 [ALR00408.1]; NI36_05040 [ALQ99246.1]
GH170 (1): NI36_00870 [ALQ98466.1]
GHnc (3): NI36_07425 [ALQ99699.1]; NI36_10260 [ALR00199.1]; NI36_12855 [ALR00683.1]
GT2 (5): NI36_13420 [ALR00791.1]; NI36_03545 [ALQ98961.1]; NI36_03205 [ALQ98895.1]; NI36_12825 [ALR00677.1]; NI36_01190 [ALQ98527.1]
GT4 (6): NI36_00735 [ALQ98440.1]; NI36_13320 [ALR00773.1]; NI36_02805 [ALQ98818.1]; NI36_07205 [ALQ99657.1]; NI36_02810 [ALQ98819.1]; NI36_00580 [ALQ98409.1]
GT8 (1): NI36_13315 [ALR00772.1]
GT26 (1): NI36_03185 [ALQ98891.1]
GT28 (2): NI36_07000 [ALQ99619.1]; NI36_04840 [ALQ99210.1]
GT51 (2): NI36_09265 [ALR00052.1]; NI36_07165 [ALQ99649.1]
GT119 (2): NI36_05350 [ALQ99305.1]; NI36_10195 [ALR00188.1]
PL8 (1): NI36_10880 [ALR00310.1]
CE4 (1): NI36_13430 [ALR00793.1]
CE9 (1): NI36_03530 [ALQ98958.1]
CBM50 (3): NI36_07335 [ALQ99682.1]; NI36_03825 [ALQ99014.1]; NI36_00475 [ALQ98390.1]
CBM50+CBM50 (1): NI36_03335 [ALQ98921.1]
CBM50+CBM50+CBM50 (1): NI36_02175 [ALQ98716.1]